One subsystem of EMBL GEMs Bradyrhizobium neotropicale BR 10247, a genome-scale metabolic model of Bradyrhizobium neotropicale BR 10247: 16 reactions and 19 genes.
The model file names no subsystems; reactions are grouped by the subsystem or pathway that their identifiers have in BiGG, VMH, KEGG or MetaCyc, so a group may be only a fragment of its pathway.

1. Cytosine 5 methyltransferase, EC 2.1.1.37
   S-Adenosyl-L-methionine + Cytosine <-> S-Adenosyl-L-homocysteine + H+ + 5-Methylcytosine  (cytosol)

2. Adenosylhomocysteinase, EC 3.3.1.1
   S-Adenosyl-L-homocysteine + H2O <-> Adenosine + L-Homocysteine  (cytosol)
   Genes: WP_063676344.1

3. Cystathionine beta synthase, EC 4.2.1.22
   L-Homocysteine + L-Serine -> L-Cystathionine + H2O  (cytosol)
   Genes: WP_063676267.1

4. Cystathionine b-lyase, EC 4.4.1.8
   L-Cystathionine + H2O -> L-Homocysteine + Ammonium + Pyruvate  (cytosol)
   Genes: WP_063678124.1 or WP_063680299.1

5. Methionine synthase, EC 2.1.1.13
   5-Methyltetrahydrofolate + L-Homocysteine -> H+ + L-Methionine + 5,6,7,8-Tetrahydrofolate  (cytosol)
   Genes: WP_063676283.1 or WP_063676557.1 or WP_063681685.1

6. Methionine g lyase, EC 4.4.1.11
   H2O + L-Methionine -> 2-Oxobutanoate + Ammonium + Methanethiol  (cytosol)
   Genes: WP_063676375.1

7. Methionine oxidation (spontaneous)
   Hydrogen peroxide + L-Methionine -> H2O + L-Methionine Sulfoxide  (cytosol)
   Genes: none (spontaneous)

8. L-methionine-S-oxide reductase, EC 1.8.4.14
   L-Methionine Sulfoxide + Reduced thioredoxin -> H2O + L-Methionine + Oxidized thioredoxin  (cytosol)
   Genes: WP_027553306.1 or WP_027553307.1 or (WP_027550064.1 and WP_063681381.1) or (WP_063681381.1 and WP_063681532.1)

9. Methionine oxidation 2 (spontaneous)
   Hydrogen peroxide + L-Methionine -> H2O + L-methionine-R-sulfoxide  (cytosol)
   Genes: none (spontaneous)

10. L-methionine-R-sulfoxide reductase, EC 1.8.4.14
   L-methionine-R-sulfoxide + Reduced thioredoxin -> H2O + L-Methionine + Oxidized thioredoxin  (cytosol)
   Genes: WP_027553306.1 or (WP_027550064.1 and WP_027553306.1) or (WP_027553306.1 and WP_063681532.1)

11. METS, EC 2.1.1.13
   5-Methyltetrahydrofolate + L-Homocysteine -> L-Methionine + 5,6,7,8-Tetrahydrofolate  (cytosol)
   Genes: WP_063676557.1 or WP_063681685.1

12. Homoserine O trans acetylase, EC 2.3.1.31
   Acetyl-CoA + L-Homoserine <-> Coenzyme A + O Acetyl L homoserine  (cytosol)
   Genes: AXW67_RS11905 or WP_063679525.1 or WP_063680594.1 or (WP_027552398.1 and WP_063681726.1)

13. O acetylhomoserine  thiol  lyase, EC 2.5.1.49
   Hydrogen sulfide + O Acetyl L homoserine -> Acetate + H+ + L-Homocysteine  (cytosol)
   Genes: WP_063678124.1 or WP_063679524.1 or WP_063680594.1

14. Homoserine O-succinyltransferase, EC 2.3.1.46
   L-Homoserine + Succinyl-CoA -> Coenzyme A + O-Succinyl-L-homoserine  (cytosol)
   Genes: WP_063679525.1

15. O-succinylhomoserine lyase (L-cysteine), EC 2.5.1.48
   L-Cysteine + O-Succinyl-L-homoserine -> L-Cystathionine + H+ + Succinate  (cytosol)
   Genes: WP_063678124.1

16. O-succinylhomoserine lyase (H2S), EC 2.5.1.48
   Hydrogen sulfide + O-Succinyl-L-homoserine -> H+ + L-Homocysteine + Succinate  (cytosol)
   Genes: WP_063680594.1

Genes: WP_063676344.1, WP_063678124.1, WP_063679524.1, WP_063680594.1, WP_063680299.1, WP_063676267.1, AXW67_RS11905, WP_063679525.1, WP_027552398.1, WP_063681726.1, WP_063676375.1, WP_063676283.1, WP_063676557.1, WP_063681685.1, WP_027553306.1, WP_027553307.1, WP_027550064.1, WP_063681381.1, WP_063681532.1

Subsystem: Methionine Metabolism